Organism: Actinocatenispora rupis. Proteins placed by automatic annotation (unreviewed entries).

Sub-pathway: dUMP from dCTP
Step 1 of 1: dCTP deaminase (dUMP-forming) (EC 3.5.4.30). Genes: dcd (Aru02nite_49460, A0A8J3J8W3)
  dCTP + 2 H2O = dUMP + NH4(+) + diphosphate [RHEA:19205]

Sub-pathway: dUMP from dCTP (dUTP route)
Step 2 of 2: dUTP diphosphatase (EC 3.6.1.23). Genes: dut (Aru02nite_37130, A0A8J3NEP7)
  dUTP + H2O = dUMP + diphosphate + H(+) [RHEA:10248]

Pathway: dUMP biosynthesis (pyrimidine metabolism) in Actinocatenispora rupis.
